Hydrolases: acting on peptide bonds (peptidases) (EC 3.4) in the metabolic network seed_Seed160488_1 of Pseudomonas putida (strain ATCC 47054 / DSM 6125 / CFBP 8728 / NCIMB 11950 / KT2440)

- RXN0-6974.c (rxn12635): glycyl-L-methionine + H2O <=> glycine + L-methionine [cytoplasm]. Genes: peg.971 or peg.1997 or peg.1577. EC 3.4.13.18
- RXN0-6976.c (rxn12639): L-alanine + L-glutamine <=> L-alanyl-L-glutamine + H2O [cytoplasm]. Genes: peg.971 or peg.1997 or peg.1577. EC 3.4.13.18
- RXN0-6977.c (rxn12641): L-alanine + glycine <=> L-alanylglycine + H2O [cytoplasm]. Genes: peg.971 or peg.1997 or peg.1577. EC 3.4.11.1, 3.4.11.2, 3.4.13.18, 3.4.13.19
- RXN0-6978.c (rxn12642): L-alanine + L-histidine <=> L-alanyl-L-histidine + H2O [cytoplasm]. Genes: peg.971 or peg.1997 or peg.1577. EC 3.4.13.18
- RXN0-6983.c (rxn12646): glycyl-L-glutamine + H2O <=> glycine + L-glutamine [cytoplasm]. Genes: peg.971 or peg.1997 or peg.1577. EC 3.4.13.18
- Gly-Cys aminopeptidase (rxn12844): glycine + L-cysteine <=> Gly-Cys + H2O [cytoplasm]. Genes: peg.971 or peg.1997 or peg.1577. EC 3.4.11.2
- Gly-Try aminopeptidase (rxn12847): L-tyrosine + glycine <=> Gly-Tyr + H2O [cytoplasm]. Genes: peg.971 or peg.1997 or peg.1577. EC 3.4.11.2
- Gly-Phe aminopeptidase (rxn12846): glycine + L-phenylalanine <=> Gly-Phe + H2O [cytoplasm]. Genes: peg.971 or peg.1997 or peg.1577. EC 3.4.11.2
- RXN0-6975.c (rxn12633): L-alanine + L-aspartate <=> L-alanyl-L-aspartate + H2O [cytoplasm]. Genes: peg.971 or peg.1997 or peg.1577. EC 3.4.13.18
- RXN0-6979.c (rxn12643): L-alanine + L-leucine <=> L-alanyl-L-leucine + H2O [cytoplasm]. Genes: peg.971 or peg.1997 or peg.1577. EC 3.4.13.18
- RXN0-6987.c (rxn12637): L-aspartate + glycine <=> glycyl-L-aspartate + H2O [cytoplasm]. Genes: peg.971 or peg.1997 or peg.1577. EC 3.4.13.18
- Gly-Leu aminopeptidase (rxn12845): L-leucine + glycine <=> glycyl-L-leucine + H2O [cytoplasm]. Genes: peg.971 or peg.1997 or peg.1577. EC 3.4.11.2
- L-cysteinylglycine dipeptidase (rxn00650): L-cysteinylglycine + H2O <=> glycine + L-cysteine [cytoplasm]. Genes: peg.971 or peg.1997 or peg.1577. EC 3.4.11.1, 3.4.11.2, 3.4.11.23, 3.4.13.18
